5-phospho-alpha-D-ribose 1-diphosphate biosynthesis in Brevundimonas naejangsanensis

Class: Metabolic intermediate biosynthesis. Proteins placed by automatic annotation (unreviewed entries).

Sub-pathway: 5-phospho-alpha-D-ribose 1-diphosphate from D-ribose 5-phosphate (route I)
Step 1 of 1: ribose-phosphate diphosphokinase (EC 2.7.6.1). Genes: prs (DA69_07130, A0A172Y5M7), prs (D8I30_00560, A0A494RIM7)
  D-ribose 5-phosphate + ATP = 5-phospho-alpha-D-ribose 1-diphosphate + AMP + H(+) [RHEA:15609]
